Lanosterol biosynthesis in Cephalotus follicularis

Class: Terpene metabolism. Proteins placed by automatic annotation (unreviewed entries).

Sub-pathway: lanosterol from farnesyl diphosphate
Step 1 of 3: squalene synthase (EC 2.5.1.21). Genes: CFOL_v3_05903 (A0A1Q3B357)
  2 (2E,6E)-farnesyl diphosphate + NADPH + H(+) = squalene + 2 diphosphate + NADP(+) [RHEA:32295]
  2 (2E,6E)-farnesyl diphosphate + NADH + H(+) = squalene + 2 diphosphate + NAD(+) [RHEA:32299]
Step 2 of 3: squalene monooxygenase (EC 1.14.14.17). Genes: CFOL_v3_01224 (A0A1Q3APL0), CFOL_v3_01531 (A0A1Q3AQQ6)
  squalene + reduced [NADPH--hemoprotein reductase] + O2 = (S)-2,3-epoxysqualene + oxidized [NADPH--hemoprotein reductase] + H2O + H(+) [RHEA:25282]
